EMBL GEMs Bacillus glycinifermentans: Galactose metabolism
Organism: Bacillus glycinifermentans
3 reactions and 1 gene.
The model file names no subsystems; reactions are grouped by the subsystem or pathway that their identifiers have in BiGG, VMH, KEGG or MetaCyc, so a group may be only a fragment of its pathway.

1. Galactose 1 phosphate uridylyltransferase (GALT), EC 2.7.7.64
   Alpha-D-Galactose 1-phosphate + H+ + UTP <=> Diphosphate + UDPgalactose  (cytosol)
   Genes: WP_046130558.1

2. Beta-glucuronidase (tryptophanyl) (GLCAASE3)
   H2O + Tryptophanyl-beta-D-glucuronide => D-Glucuronate + H+ + L-Tryptophan  (cytosol)

3. Glucuronosyltransferase (tryptophanyl) (GLCURT)
   L-Tryptophan + UDP-D-glucuronate <=> UDP + Tryptophanyl-beta-D-glucuronide  (cytosol)